MapMan bin: Multi-process regulation > phosphatidylinositol and inositol phosphate system > biosynthesis > phosphatidylinositol kinase activities > phosphatidylinositol 3,5-bisphosphate biosynthesis scaffold protein (VAC14)
Species: Aegilops tauschii
Database: MapMan bin assignment (PLAZA 5.0)
Identifier: 27.5.1.4.5
Parent bin: Multi-process regulation > phosphatidylinositol and inositol phosphate system > biosynthesis > phosphatidylinositol kinase activities

Genes assigned to this bin (1):
- AET4Gv20601000
